Purine nucleoside salvage in Crypturellus soui

Class: Purine metabolism. Proteins placed by automatic annotation (unreviewed entries).

Member: purine-nucleoside phosphorylase (EC 2.4.2.1). Genes: Pnp (CRYSOU_R09607, A0A7K4K1A7)
  inosine + phosphate = alpha-D-ribose 1-phosphate + hypoxanthine [RHEA:27646]
  guanosine + phosphate = alpha-D-ribose 1-phosphate + guanine [RHEA:13233]
  2'-deoxyguanosine + phosphate = 2-deoxy-alpha-D-ribose 1-phosphate + guanine [RHEA:27738]
  2'-deoxyinosine + phosphate = 2-deoxy-alpha-D-ribose 1-phosphate + hypoxanthine [RHEA:27750]
